Organism: Acinetobacter indicus CIP 110367. Proteins placed by automatic annotation (unreviewed entries).

Sub-pathway: menaquinol from 1,4-dihydroxy-2-naphthoate
Step 2 of 2: demethylmenaquinone methyltransferase (EC 2.1.1.163); 2-methoxy-6-polyprenyl-1,4-benzoquinol methylase (EC 2.1.1.201). Genes: ubiE (P253_02405, V2UF48)
  a 2-demethylmenaquinol + S-adenosyl-L-methionine = a menaquinol + S-adenosyl-L-homocysteine + H(+) [RHEA:42640]
  a 2-methoxy-6-(all-trans-polyprenyl)benzene-1,4-diol + S-adenosyl-L-methionine = a 5-methoxy-2-methyl-3-(all-trans-polyprenyl)benzene-1,4-diol + S-adenosyl-L-homocysteine + H(+) [RHEA:28286]

Pathway: menaquinone biosynthesis (quinol/quinone metabolism) in Acinetobacter indicus CIP 110367.
